One subsystem of EMBL GEMs Actinomadura formosensis NBRC 14204, a genome-scale metabolic model of Actinomadura formosensis NBRC 14204: 3 reactions and 3 genes.
The model file names no subsystems; reactions are grouped by the subsystem or pathway that their identifiers have in BiGG, VMH, KEGG or MetaCyc, so a group may be only a fragment of its pathway.

reaction | equation | compartment | EC | gene rule | PMID
HSDx | L-Homoserine + Nicotinamide adenine dinucleotide <-> L-Aspartate 4-semialdehyde + H+ + Nicotinamide adenine dinucleotide - reduced | cytosol | 1.1.1.3 | WP_084263369.1 | -
L-allo-Threonine Aldolase | L-Allo-threonine -> Acetaldehyde + Glycine | cytosol | 4.1.2.5 | WP_067796467.1 or WP_067802764.1 | -
Threonine aldolase | L-Threonine -> Acetaldehyde + Glycine | cytosol | 4.1.2.5 | WP_067796467.1 or WP_067802764.1 | -

Subsystem: Glycine, serine, alanine, and threonine metabolism